Organism: Sequoiadendron giganteum
Source: MapMan bin assignment (PLAZA 5.0)

Genes assigned to this bin (1):
- SEGI_14536

MapMan bin: Redox homeostasis > enzymatic reactive oxygen scavenging > catalase
Identifier: 10.2.2
Parent bin: Redox homeostasis > enzymatic reactive oxygen scavenging
